One subsystem of EMBL GEMs Albimonas donghaensis DSM 17890, a genome-scale metabolic model of Albimonas donghaensis DSM 17890: 5 reactions and 6 genes.
The model file names no subsystems; reactions are grouped by the subsystem or pathway that their identifiers have in BiGG, VMH, KEGG or MetaCyc, so a group may be only a fragment of its pathway.

1. Malate synthase, EC 2.3.3.9
   Acetyl-CoA + Glyoxylate + H2O => CoA + H+ + L-Malate  (cytosol)
   Genes: BLV24_RS00730

2. Malic enzyme (NADP), EC 1.1.1.40
   L-Malate + NADP+ => CO2 + NADPH + Pyruvate  (cytosol)
   Genes: BLV24_RS19760

3. Inorganic diphosphatase, EC 3.6.1.1
   H2O + Diphosphate => H+ + 2 Phosphate  (cytosol)
   Genes: BLV24_RS03070 or surE or ppa

4. Inorganic triphosphatase, EC 3.6.1.25
   H2O + Inorganic triphosphate => H+ + Phosphate + Diphosphate  (cytosol)
   Genes: BLV24_RS03070 or surE

5. Phosphoenolpyruvate carboxykinase, EC 4.1.1.49
   ATP + Oxaloacetate => ADP + CO2 + Phosphoenolpyruvate  (cytosol)
   Genes: BLV24_RS17820

Genes: BLV24_RS00730, BLV24_RS19760, BLV24_RS03070, surE, ppa, BLV24_RS17820

Subsystem: Anaplerotic Reactions